Degradation of flavonoids - Candidatus Koribacter versatilis
KEGG pathway aba00946
Organism: Candidatus Koribacter versatilis (Prokaryotes > Bacteria > Acidobacteriota > Korobacter)
Derived from the reference map by orthology, which does not show that the pathway is active here.
Class: Metabolism > Biosynthesis of other secondary metabolites

Reactions:
  Daidzin => Daidzein. Daidzin + H2O <=> Daidzein + beta-D-Glucose (R13051, EC 3.2.1.21). Catalysed by beta-glucosidase: Acid345_4061, Acid345_0530, Acid345_2378, Acid345_3246, Acid345_4152, Acid345_2110; beta-glucosidase: Acid345_4014.
  Genistin => Genistein. Genistin + H2O <=> Genistein + beta-D-Glucose (R13052, EC 3.2.1.21). Catalysed by beta-glucosidase: Acid345_4061, Acid345_0530, Acid345_2378, Acid345_3246, Acid345_4152, Acid345_2110; beta-glucosidase: Acid345_4014.
  Isoquercitrin => Quercetin. Isoquercitrin + H2O <=> Quercetin + beta-D-Glucose (R13065, EC 3.2.1.21). Catalysed by beta-glucosidase: Acid345_4061, Acid345_0530, Acid345_2378, Acid345_3246, Acid345_4152, Acid345_2110; beta-glucosidase: Acid345_4014.
  Naringenin 7-O-beta-D-glucoside => Naringenin. Naringenin 7-O-beta-D-glucoside + H2O <=> Naringenin + beta-D-Glucose (R13081, EC 3.2.1.21). Catalysed by beta-glucosidase: Acid345_4061, Acid345_0530, Acid345_2378, Acid345_3246, Acid345_4152, Acid345_2110; beta-glucosidase: Acid345_4014.
